cthrc1
Organism: Xenopus tropicalis

Receptors in cell-cell communication lists:
- fzd3: listed by ConnectomeDB2025; inferred from the human pair; PMID 18606138
- fzd5: listed by ConnectomeDB2025; inferred from the human pair; PMID 18606138
- fzd6: listed by ConnectomeDB2025; inferred from the human pair; PMID 18606138
- ror2: listed by ConnectomeDB2025; inferred from the human pair; PMID 18606138